UDP-alpha-D-glucuronate biosynthesis in Candidatus Regiella insecticola 5.15

Class: Nucleotide-sugar biosynthesis. Proteins placed by automatic annotation (unreviewed entries).

Sub-pathway: UDP-alpha-D-glucuronate from UDP-alpha-D-glucose
Step 1 of 1: UDP-glucose 6-dehydrogenase (EC 1.1.1.22). Genes: Rin_00011440 (G2GZC9)
  UDP-alpha-D-glucose + 2 NAD(+) + H2O = UDP-alpha-D-glucuronate + 2 NADH + 3 H(+) [RHEA:23596]
